Organism: Mus musculus (translated from human by orthology)

Regulation collected from pathway and interaction resources:
1. Ar (Androgen receptor) regulates transcription of [this gene product] [HTRIdb; PMID 20610535]

Target: Metrnl
Identifier: Q8VE43
Protein name: Meteorin-like protein